Organism: Fusarium circinatum. Proteins placed by automatic annotation (unreviewed entries).

Sub-pathway: acetyl-CoA from acetate
Step 1 of 2: acetate kinase (EC 2.7.2.1). Genes: FCIRC_2670 (A0A8H5X857)
  acetate + ATP = acetyl phosphate + ADP [RHEA:11352]

Pathway: acetyl-CoA biosynthesis (metabolic intermediate biosynthesis) in Fusarium circinatum.
